One subsystem of EMBL GEMs Budvicia aquatica DSM 5075 ATCC 35567, a genome-scale metabolic model of Budvicia aquatica DSM 5075 ATCC 35567: 6 reactions and 12 genes.
The model file names no subsystems; reactions are grouped by the subsystem or pathway that their identifiers have in BiGG, VMH, KEGG or MetaCyc, so a group may be only a fragment of its pathway.

- Dihydroxyacetone phosphate => Methylglyoxal + Phosphate in the cytosol. Methylglyoxal synthase (EC 4.2.3.3), encoded by WP_029093456.1 or WP_029094195.1 (can also be spontaneous).
- H+ + Methylglyoxal + NADPH => Acetol + NADP+ in the cytosol. Aldose reductase (methylglyoxal) (EC 1.1.1.-), encoded by WP_029092768.1 or WP_029092797.1 or WP_029092977.1 or WP_029096716.1 or WP_029096968.1.
- H+ + Methylglyoxal + NADH => D-Lactaldehyde + NAD+ in the cytosol. D-Lactaldehyde:NAD+ 1-oxidoreductase (EC 1.1.1.79), encoded by WP_029094943.1.
- H+ + D-Lactaldehyde + NADH <=> (R)-Propane-1,2-diol + NAD+ in the cytosol. Lacaldehyde reductase (R-propane-1,2-diol forming) (EC 1.1.1.77), encoded by WP_029093630.1.
- Reduced glutathione + Methylglyoxal => (R)-S-Lactoylglutathione in the cytosol. Lactoylglutathione lyase (EC 4.4.1.5), encoded by WP_029095384.1.
- H2O + (R)-S-Lactoylglutathione => Reduced glutathione + H+ + D-Lactate in the cytosol. Hydroxyacylglutathione hydrolase (EC 3.1.2.6), encoded by WP_029093513.1 or WP_029094471.1.

Genes: WP_029092768.1, WP_029092797.1, WP_029092977.1, WP_029096716.1, WP_029096968.1, WP_029093513.1, WP_029094471.1, WP_029094943.1, WP_029093630.1, WP_029095384.1, WP_029093456.1, WP_029094195.1

Subsystem: Methylglyoxal Metabolism